Pyruvate fermentation to lactate in Thermus thermamylovorans

Class: Fermentation. Proteins placed by automatic annotation (unreviewed entries).

Sub-pathway: (S)-lactate from pyruvate
Step 1 of 1: L-lactate dehydrogenase (EC 1.1.1.27). Genes: ldh (ETP66_01295, A0A4Q9BA48)
  (S)-lactate + NAD(+) = pyruvate + NADH + H(+) [RHEA:23444]
